EMBL GEMs Streptomyces lydicus 103: TCA cycle
Organism: Streptomyces lydicus 103
4 reactions and 3 genes.
The model file names no subsystems; reactions are grouped by the subsystem or pathway that their identifiers have in BiGG, VMH, KEGG or MetaCyc, so a group may be only a fragment of its pathway.

1. 2-oxoglutarate synthase (rev) (OOR3r), EC 1.2.7.3
   2-Oxoglutarate + CoA + H+ + Oxidized ferredoxin -> CO2 + Succinyl-CoA + Reduced ferredoxin  (cytosol)

2. Pyruvate carboxylase (PC), EC 6.4.1.1
   ATP + Bicarbonate + Pyruvate -> ADP + H+ + Oxaloacetate + Phosphate  (cytosol)
   Genes: WP_069571503.1

3. Pyruvate dehydrogenase (dihydrolipoamide dehydrogenase) reversible (PDHcr), EC 1.8.1.4
   NAD+ + Dihydrolipoamide -> H+ + NADH + Lipoamide  (cytosol)
   Genes: WP_069567508.1 and WP_069572285.1

4. Oxoglutarate dehydrogenase (lipoamide) (AKGDa), EC 1.2.4.2
   2-Oxoglutarate + H+ + Lipoamide <-> CO2 + S Succinyldihydrolipoamide  (cytosol)

Genes: WP_069571503.1, WP_069567508.1, WP_069572285.1